UDP-alpha-D-glucuronate biosynthesis in Pyramidobacter porci

Class: Nucleotide-sugar biosynthesis. Proteins placed by automatic annotation (unreviewed entries).

Sub-pathway: UDP-alpha-D-glucuronate from UDP-alpha-D-glucose
Step 1 of 1: UDP-glucose 6-dehydrogenase (EC 1.1.1.22). Genes: FYJ74_09965 (A0A6L5YDG0)
  UDP-alpha-D-glucose + 2 NAD(+) + H2O = UDP-alpha-D-glucuronate + 2 NADH + 3 H(+) [RHEA:23596]
